Other glycan degradation - Ensifer adhaerens OV14
KEGG pathway ead00511
Organism: Ensifer adhaerens OV14 (Prokaryotes > Bacteria > Alphaproteobacteria > Ensifer)
Projected from a reference pathway through KEGG orthologs, so not all of it need apply to this organism.
Class: Metabolism > Glycan biosynthesis and metabolism

[Genes]
- lacZ (OV14_b1327): beta-galactosidase [K01190; EC 3.2.1.23]
- OV14_a0484: beta-N-acetylhexosaminidase [K12373; EC 3.2.1.52]
- OV14_a1590: beta-N-acetylhexosaminidase [K12373; EC 3.2.1.52]
- OV14_3146: beta-mannosidase precursor [K01192; EC 3.2.1.25]
